MapMan bin: RNA biosynthesis > RNA polymerase II-dependent transcription > transcription co-activation > TFIId complex > component TAF7
Species: Triticum dicoccoides
Database: MapMan bin assignment (PLAZA 5.0)
Identifier: 15.3.4.2.5
Parent bin: RNA biosynthesis > RNA polymerase II-dependent transcription > transcription co-activation > TFIId complex

Genes assigned to this bin (4):
LOC119268506, LOC119276394, LOC119337877, TRIDC7AG062840
